Glutathione metabolism - Kingella kingae
KEGG pathway kki00480
Organism: Kingella kingae (Prokaryotes > Bacteria > Betaproteobacteria > Kingella)
Derived from the reference map by orthology, which does not show that the pathway is active here.
Only part of this genome's gene assignments is listed here.
Class: Metabolism > Metabolism of other amino acids

Reactions
  5-Oxoproline => L-Glutamate. ATP + 5-Oxoproline + 2 H2O <=> ADP + Orthophosphate + L-Glutamate (R00251, EC 3.5.2.9). Catalysed by 5-oxoprolinase (ATP-hydrolysing) subunit B: KKKWG1_2170.
  Glutathione => Glutathione disulfide. Hydrogen peroxide + 2 Glutathione <=> Glutathione disulfide + 2 H2O (R00274, EC 1.11.1.9). Catalysed by glutathione peroxidase: btuE (KKKWG1_0422).
  Cys-Gly => Glycine + L-Cysteine. Cys-Gly + H2O <=> L-Cysteine + Glycine (R00899, EC 3.4.11.1, 3.4.11.2). Catalysed by leucyl aminopeptidase: pepA (KKKWG1_1234); aminopeptidase N: pepN (KKKWG1_1282).
  R-S-Cysteinylglycine => S-Substituted L-cysteine + Glycine. R-S-Cysteinylglycine + H2O <=> S-Substituted L-cysteine + Glycine (R04951, EC 3.4.11.1, 3.4.11.2). Catalysed by leucyl aminopeptidase: pepA; aminopeptidase N: pepN.
  Glutathione => Glutathione disulfide. 2 Glutathione + ROOH <=> Glutathione disulfide + H2O + ROH (R12578, EC 1.11.1.27). Catalysed by glutathione-dependent peroxiredoxin: KKKWG1_2243.
  NADP+ => NADPH. Isocitrate + NADP+ <=> 2-Oxoglutarate + CO2 + NADPH + H+ (R00267, EC 1.1.1.42). Catalysed by isocitrate dehydrogenase: icd (KKKWG1_0800).
  NADP+ => NADPH. 6-Phospho-D-gluconate + NADP+ <=> D-Ribulose 5-phosphate + CO2 + NADPH + H+ (R01528, EC 1.1.1.44). Catalysed by 6-phosphogluconate dehydrogenase: gnd (KKKWG1_0277).
  NADP+ => NADPH. beta-D-Glucose 6-phosphate + NADP+ <=> D-Glucono-1,5-lactone 6-phosphate + NADPH + H+ (R02736, EC 1.1.1.363, 1.1.1.49). Catalysed by glucose-6-phosphate 1-dehydrogenase: zwf (KKKWG1_0872).
  Putrescine => Spermidine. S-Adenosylmethioninamine + Putrescine <=> 5'-Methylthioadenosine + Spermidine (R01920, EC 2.5.1.16). Catalysed by spermidine synthase: speE (KKKWG1_1048), speE (KKKWG1_1518).
  Cadaverine => Aminopropylcadaverine. S-Adenosylmethioninamine + Cadaverine <=> 5'-Methylthioadenosine + Aminopropylcadaverine (R08359, EC 2.5.1.16). Catalysed by spermidine synthase: speE.
